Organism: Candidatus Omnitrophus magneticus. Proteins placed by automatic annotation (unreviewed entries).

Member: futalosine hydrolase (EC 3.2.2.26). Genes: mqnB (OMAG_001489, A0A0F0CMR2)
  futalosine + H2O = dehypoxanthine futalosine + hypoxanthine [RHEA:25904]
Member: 5,8-dihydroxy-2-naphthoate synthase (EC 4.1.99.29). Genes: mqnD (OMAG_002091, A0A0F0CLA9)
  cyclic dehypoxanthinylfutalosinate = 1,4-dihydroxy-6-naphthoate + dihydroxyacetone [RHEA:33087]

Pathway: menaquinone biosynthesis (quinol/quinone metabolism) in Candidatus Omnitrophus magneticus.
